Pathway: Starch and sucrose metabolism - Moraxella cuniculi
KEGG pathway mcun00500
Organism: Moraxella cuniculi (Prokaryotes > Bacteria > other Gammaproteobacteria > Moraxella)
Projected from a reference pathway through KEGG orthologs, so not all of it need apply to this organism.
Class: Metabolism > Carbohydrate metabolism

Reactions
D-Glucose 1-phosphate => UDP-glucose. UTP + D-Glucose 1-phosphate <=> Diphosphate + UDP-glucose (R00289, EC 2.7.7.9). Catalysed by UTP--glucose-1-phosphate uridylyltransferase: galU (NCTC10297_00361).
D-Glucose 6-phosphate <=> D-Fructose 6-phosphate (R00771, EC 5.3.1.9). Catalysed by glucose-6-phosphate isomerase: pgi (NCTC10297_00360).
